Organism: Halopseudomonas oceani. Proteins placed by automatic annotation (unreviewed entries).

Sub-pathway: (S)-ureidoglycolate from allantoate (aminidohydrolase route)
Step 1 of 1: allantoicase (EC 3.5.3.4). Genes: alc (C1949_18110, A0A2P4EQR9)
  allantoate + H2O = (S)-ureidoglycolate + urea [RHEA:11016]

Pathway: (S)-allantoin degradation (nitrogen metabolism) in Halopseudomonas oceani.
